Organism: Agromyces hippuratus. Proteins placed by automatic annotation (unreviewed entries).

Member: 3-hydroxyacyl-CoA dehydrogenase (EC 1.1.1.35). Genes: BJY17_000951 (A0A852WYM3)
  a (3S)-3-hydroxyacyl-CoA + NAD(+) = a 3-oxoacyl-CoA + NADH + H(+) [RHEA:22432]

Pathway: fatty acid beta-oxidation (lipid metabolism) in Agromyces hippuratus.
